Synthesis of dolichyl-phosphate mannose

Organism: Schizosaccharomyces pombe
Source: Reactome R-SPO-162699; GO: dolichol-linked oligosaccharide biosynthetic process (GO:0006488)

Inferred computationally, by protein orthology, from the curated human pathway; names of forms and residue numbers follow that pathway's proteins.

References, PMID: 11102867, 10835346

Parent pathway: Post-translational modification: synthesis of GPI-anchored proteins; Synthesis of substrates in N-glycan biosythesis

Steps:

1. dolichyl phosphate + GDP-alpha-D-mannose -> dolichyl phosphate D-mannose
Reaction: DOLP [cytoplasmic side of endoplasmic reticulum membrane] + GDP-Man [cytosol] → DOLP-Man [cytoplasmic side of endoplasmic reticulum membrane] + GDP [cytosol]
Catalysed by: DPM1:DPM2:DPM3 [endoplasmic reticulum membrane], dolichyl-phosphate beta-D-mannosyltransferase activity (active unit: DPM1) (EC 2.4.1.83)
Where:
  DOLP = dolichyl phosphate(2-)
  GDP-Man = GDP-alpha-D-mannose(2-)
  DOLP-Man = dolichyl beta-D-mannosyl phosphate(1-)
  DPM1:DPM2:DPM3 = complex of DPM3, DPM1, DPM2
References, PMID: 10835346

Members (3): dpm1, dpm2, dpm3